Organism: Solanum lycopersicum
Source: MapMan bin assignment (MapMan store resource 539)

Genes assigned to this bin (1):
- Solyc02g091900

MapMan bin: Coenzyme metabolism > iron-sulfur cluster assembly machinery > mitochondrial ISC system > assembly phase > cysteine desulfurase (NFS1)
Identifier: 7.11.2.1.1
Parent bin: Coenzyme metabolism > iron-sulfur cluster assembly machinery > mitochondrial ISC system > assembly phase
